Quorum sensing - Runella sp. SP2
KEGG pathway rup02024
Organism: Runella sp. SP2 (Prokaryotes > Bacteria > Bacteroidota > Runella)
Derived from the reference map by orthology, which does not show that the pathway is active here.
Class: Cellular Processes > Cellular community - prokaryotes

Quorum sensing (QS) is a regulatory system that allows bacteria to share information about cell density and adjust gene expression accordingly. All QS bacteria produce and release chemical signal molecules called autoinducers (AIs) that increase in concentration as a function of cell density. The most commonly studied AIs belong to one of the following three categories: acylated homoserine lactones, also referred to as AI-1, used by Gram-negative bacteria; peptide signals, used by Gram-positive bacteria; and AI-2, used by both Gram-negative and Gram-positive bacteria. QS can be divided into at least 4 steps: production of AIs by the bacterial cell; release of AIs, either actively or passively, into the surrounding environment; recognition of AIs by specific receptors; and leading to changes in gene regulation once they exceed a threshold concentration. The processes controlled by QS include virulence, competence, conjugation, antibiotic production, motility, sporulation, and biofilm formation.

Genes
DTQ70_23845: anthranilate synthase component I family protein [K01657; EC 4.1.3.27]
DTQ70_18400: aminodeoxychorismate/anthranilate synthase component II [K01658; EC 4.1.3.27]
DTQ70_27125: DNA-binding response regulator [K20264]
DTQ70_27005: DUF11 domain-containing protein [K20276]
DTQ70_27020: DUF11 domain-containing protein [K20276]
DTQ70_28045: DUF11 domain-containing protein [K20276]
DTQ70_03690: tandem-95 repeat protein [K20276]
DTQ70_03695: hypothetical protein [K20276]
DTQ70_12605: T9SS C-terminal target domain-containing protein [K20276]
DTQ70_14685: choice-of-anchor E domain-containing protein [K20276]
DTQ70_14790: DUF11 domain-containing protein [K20276]
DTQ70_14820: BspA family leucine-rich repeat surface protein [K20276]
DTQ70_14840: T9SS C-terminal target domain-containing protein [K20276]
DTQ70_18890: DUF11 domain-containing protein [K20276]
DTQ70_10940: long-chain fatty acid--CoA ligase [K01897; EC 6.2.1.3]
DTQ70_29255: long-chain-fatty-acid--CoA ligase [K01897; EC 6.2.1.3]
DTQ70_24455: AMP-dependent synthetase [K01897; EC 6.2.1.3]
DTQ70_06375: Crp/Fnr family transcriptional regulator [K10914]
DTQ70_28135: class I SAM-dependent methyltransferase [K20331; EC 2.1.1.349]
ribD (DTQ70_11800): bifunctional diaminohydroxyphosphoribosylaminopyrimidine deaminase/5-amino-6-(5-phosphoribosylamino)uracil reductase RibD [K11752; EC 3.5.4.26, 1.1.1.193]
DTQ70_20240: DMT family transporter [K09936]
DTQ70_01435: TolC family protein [K18139]
DTQ70_23250: TolC family protein [K18139]
DTQ70_16850: TolC family protein [K18139]
DTQ70_24110: hypothetical protein [K11031]
DTQ70_13695: peptidase domain-containing ABC transporter [K20344]
DTQ70_13690: HlyD family efflux transporter periplasmic adaptor subunit [K20345]
DTQ70_11160: membrane protein insertase YidC [K03217]
DTQ70_30185: hypothetical protein [K14645; EC 3.4.21.-]
DTQ70_22075: protein translocase subunit SecDF [K12257]
secE (DTQ70_23760): preprotein translocase subunit SecE [K03073]
DTQ70_08950: preprotein translocase subunit SecG [K03075]
DTQ70_22180: preprotein translocase subunit SecY [K03076]
yajC (DTQ70_13665): preprotein translocase subunit YajC [K03210]
DTQ70_11715: preprotein translocase subunit SecA [K03070; EC 7.4.2.8]
DTQ70_20685: signal recognition particle-docking protein FtsY [K03110]
DTQ70_10965: signal recognition particle protein [K03106; EC 3.6.5.4]
DTQ70_16585: DNA-binding response regulator [K07692]
DTQ70_11155: phospholipase C, phosphocholine-specific [K01114; EC 3.1.4.3]
DTQ70_19750: hypothetical protein [K11034]
DTQ70_28975: hypothetical protein [K20483; EC 3.13.2.4]
DTQ70_28970: lanthionine synthetase [K20484; EC 3.13.2.4]
